Glycolate biosynthesis in Comamonas piscis

Class: Organic acid metabolism. Proteins placed by automatic annotation (unreviewed entries).

Sub-pathway: glycolate from 2-phosphoglycolate
Step 1 of 1: phosphoglycolate phosphatase (EC 3.1.3.18). Genes: gph (HS961_23035, A0A7G5EPI6)
  2-phosphoglycolate + H2O = glycolate + phosphate [RHEA:14369]
